A KEGG organism pathway
Organism: Streptomyces huasconensis (Prokaryotes > Bacteria > Actinomycetota > Streptomyces)
Projected from a reference pathway through KEGG orthologs, so not all of it need apply to this organism.

Reaction sequence 1 (genes listed for only part of it)
1. Sulfur-carrier protein => Adenylyl-[sulfur-carrier protein]. Reaction R07459. No gene is listed for this step.
2. Adenylyl-[sulfur-carrier protein] => Thiocarboxy-[sulfur-carrier protein]. Reaction R07461. No gene is listed for this step.
3. New starting compound: Glycine => Iminoglycine. Glycine + Oxygen <=> Iminoglycine + Hydrogen peroxide (R07463, EC 1.4.3.19). Catalysed by glycine oxidase: thiO (J2N69_31090), thiO (J2N69_09050).
4. 1-Deoxy-D-xylulose 5-phosphate + Iminoglycine + Thiocarboxy-[sulfur-carrier protein] => 2-[(2R,5Z)-2-Carboxy-4-methylthiazol-5(2H)-ylidene]ethyl phosphate. 1-Deoxy-D-xylulose 5-phosphate + Iminoglycine + Thiocarboxy-[sulfur-carrier protein] <=> 2-[(2R,5Z)-2-Carboxy-4-methylthiazol-5(2H)-ylidene]ethyl phosphate + Sulfur-carrier protein + 2 H2O (R10247, EC 2.8.1.10). Catalysed by thiazole synthase: J2N69_09060.
5. 2-[(2R,5Z)-2-Carboxy-4-methylthiazol-5(2H)-ylidene]ethyl phosphate => 2-(2-Carboxy-4-methylthiazol-5-yl)ethyl phosphate. Reaction R09977. No gene is listed for this step.
6. New starting compound: Aminoimidazole ribotide => 4-Amino-2-methyl-5-(phosphooxymethyl)pyrimidine. Aminoimidazole ribotide + S-Adenosyl-L-methionine <=> 4-Amino-2-methyl-5-(phosphooxymethyl)pyrimidine + 5'-Deoxyadenosine + L-Methionine + Formate + CO (R03472, EC 4.1.99.17). Catalysed by phosphomethylpyrimidine synthase: thiC (J2N69_18310).
7. 4-Amino-2-methyl-5-(phosphooxymethyl)pyrimidine => 4-Amino-5-hydroxymethyl-2-methylpyrimidine diphosphate. ATP + 4-Amino-2-methyl-5-(phosphooxymethyl)pyrimidine <=> ADP + 4-Amino-5-hydroxymethyl-2-methylpyrimidine diphosphate (R04509, EC 2.7.4.7). Catalysed by hydroxymethylpyrimidine/phosphomethylpyrimidine kinase: thiD (J2N69_26675).
8. 4-Amino-5-hydroxymethyl-2-methylpyrimidine diphosphate + 2-(2-Carboxy-4-methylthiazol-5-yl)ethyl phosphate => Thiamin monophosphate. 4-Amino-5-hydroxymethyl-2-methylpyrimidine diphosphate + 2-(2-Carboxy-4-methylthiazol-5-yl)ethyl phosphate <=> Thiamin monophosphate + Diphosphate + CO2 (R10712, EC 2.5.1.3). Catalysed by thiamine-phosphate pyrophosphorylase: thiE (J2N69_09035).
9. Thiamin monophosphate => Thiamin diphosphate. ATP + Thiamin monophosphate <=> ADP + Thiamin diphosphate (R00617, EC 2.7.4.16). Catalysed by thiamine-monophosphate kinase: J2N69_26670.

Reaction sequence 2 (genes listed for only part of it)
1. 5-(2-Hydroxyethyl)-4-methylthiazole => 4-Methyl-5-(2-phosphooxyethyl)thiazole. Reaction R04448. No gene is listed for this step.
2. New starting compound: 4-Amino-5-hydroxymethyl-2-methylpyrimidine => 4-Amino-2-methyl-5-(phosphooxymethyl)pyrimidine. ATP + 4-Amino-5-hydroxymethyl-2-methylpyrimidine <=> ADP + 4-Amino-2-methyl-5-(phosphooxymethyl)pyrimidine (R03471, EC 2.7.1.49). Catalysed by hydroxymethylpyrimidine/phosphomethylpyrimidine kinase: thiD.
3. 4-Amino-2-methyl-5-(phosphooxymethyl)pyrimidine => 4-Amino-5-hydroxymethyl-2-methylpyrimidine diphosphate. Reaction R04509 (thiD), as in step 7 of reaction sequence 1.
4. 4-Amino-5-hydroxymethyl-2-methylpyrimidine diphosphate + 4-Methyl-5-(2-phosphooxyethyl)thiazole => Thiamin monophosphate. 4-Amino-5-hydroxymethyl-2-methylpyrimidine diphosphate + 4-Methyl-5-(2-phosphooxyethyl)thiazole <=> Diphosphate + Thiamin monophosphate (R03223, EC 2.5.1.3). Catalysed by thiamine-phosphate pyrophosphorylase: thiE.

Further reactions
* Thiamin monophosphate => Thiamine. Thiamin monophosphate + H2O <=> Thiamine + Orthophosphate (R02135, EC 3.1.3.100). Catalysed by ribosome biogenesis GTPase / thiamine phosphate phosphatase: rsgA (J2N69_24720), rsgA (J2N69_29855).
* Thiamin diphosphate => Thiamin monophosphate. Thiamin diphosphate + H2O <=> Thiamin monophosphate + Orthophosphate (R00615, EC 3.6.1.-). Catalysed by ribosome biogenesis GTPase / thiamine phosphate phosphatase: rsgA.
* Thiamin diphosphate => Thiamin triphosphate. Thiamin diphosphate + ADP <=> Thiamin triphosphate + AMP (R11319, EC 2.7.4.3). Catalysed by adenylate kinase: J2N69_22130.
* D-Glyceraldehyde 3-phosphate + Pyruvate => 1-Deoxy-D-xylulose 5-phosphate. Pyruvate + D-Glyceraldehyde 3-phosphate <=> 1-Deoxy-D-xylulose 5-phosphate + CO2 (R05636, EC 2.2.1.7). Catalysed by 1-deoxy-D-xylulose-5-phosphate synthase: dxs (J2N69_29245), dxs (J2N69_32865).
* [Enzyme]-cysteine + L-Cysteine => [Enzyme]-S-sulfanylcysteine. [Enzyme]-cysteine + L-Cysteine <=> [Enzyme]-S-sulfanylcysteine + L-Alanine (R07460, EC 2.8.1.7). Catalysed by cysteine desulfurase: J2N69_26130, J2N69_09295.

Name of this pathway: Thiamine metabolism - Streptomyces huasconensis
KEGG pathway shk00730
Class: Metabolism > Metabolism of cofactors and vitamins
